NAD(+) biosynthesis in Streptomyces nitrosporeus

Class: Cofactor biosynthesis. Proteins placed by automatic annotation (unreviewed entries).

Sub-pathway: iminoaspartate from L-aspartate (oxidase route)
Step 1 of 1: L-aspartate oxidase (EC 1.4.3.16). Genes: CP967_19080 (A0A5J6FFU1)
  L-aspartate + O2 = iminosuccinate + H2O2 [RHEA:25876]

Sub-pathway: nicotinate D-ribonucleotide from nicotinate
Step 1 of 1: nicotinate phosphoribosyltransferase (EC 6.3.4.21). Genes: CP967_21710 (A0A5J6FH96)
  5-phospho-alpha-D-ribose 1-diphosphate + nicotinate + ATP + H2O = nicotinate beta-D-ribonucleotide + ADP + phosphate + diphosphate [RHEA:36163]

Sub-pathway: quinolinate from L-kynurenine
Step 2 of 3: kynureninase (EC 3.7.1.3). Genes: kynU (CP967_18215, A0A5J6FAW4)
  L-kynurenine + H2O = anthranilate + L-alanine + H(+) [RHEA:16813]
  3-hydroxy-L-kynurenine + H2O = 3-hydroxyanthranilate + L-alanine + H(+) [RHEA:25143]
Step 3 of 3: 3-hydroxyanthranilate 3,4-dioxygenase (EC 1.13.11.6). Genes: nbaC (CP967_06840, A0A5J6F6T4)
  3-hydroxyanthranilate + O2 = (2Z,4Z)-2-amino-3-carboxymuconate 6-semialdehyde [RHEA:17953]

Sub-pathway: quinolinate from iminoaspartate
Step 1 of 1: quinolinate synthase (EC 2.5.1.72). Genes: nadA (CP967_25265, A0A5J6FLX1)
  iminosuccinate + dihydroxyacetone phosphate = quinolinate + phosphate + 2 H2O + H(+) [RHEA:25888]

Sub-pathway: nicotinate D-ribonucleotide from quinolinate
Step 1 of 1: nicotinate-nucleotide diphosphorylase (carboxylating) (EC 2.4.2.19). Genes: CP967_19085 (A0A5J6FCQ7)
  nicotinate beta-D-ribonucleotide + CO2 + diphosphate = quinolinate + 5-phospho-alpha-D-ribose 1-diphosphate + 2 H(+) [RHEA:12733]

Sub-pathway: deamido-NAD(+) from nicotinate D-ribonucleotide
Step 1 of 1: nicotinate-nucleotide adenylyltransferase (EC 2.7.7.18). Genes: nadD (CP967_23375, A0A5J6FDA0)
  nicotinate beta-D-ribonucleotide + ATP + H(+) = deamido-NAD(+) + diphosphate [RHEA:22860]

Sub-pathway: NAD(+) from deamido-NAD(+) (L-Gln route)
Step 1 of 1: NAD(+) synthase (glutamine-hydrolyzing) (EC 6.3.5.1). Genes: nadE (CP967_24840, A0A5J6FF82)
  deamido-NAD(+) + L-glutamine + ATP + H2O = L-glutamate + AMP + diphosphate + NAD(+) + H(+) [RHEA:24384]

Sub-pathway: NAD(+) from deamido-NAD(+) (ammonia route)
Step 1 of 1: NAD(+) synthase (EC 6.3.1.5). Genes: nadE (CP967_14590, A0A5J6F9Y8)
  deamido-NAD(+) + NH4(+) + ATP = AMP + diphosphate + NAD(+) + H(+) [RHEA:21188]
